pyridine nucleotide cycling (plants) in Chlorella ohadii
Subsystem of Chlorella Ohadii GEM (fayazsoleymani/c_ohadii_GEM), a genome-scale metabolic model of Chlorella ohadii. It holds 6 reactions and 9 genes.
The model file names no subsystems; reactions are grouped by the subsystem or pathway that their identifiers have in BiGG, VMH, KEGG or MetaCyc, so a group may be only a fragment of its pathway.

1. glutamine-dependent NAD(+) synthetase;NAD+ synthetase, glutamine dependent;NAD synthetase (glutamine dependent);glutamine-dependent NAD synthase (NAD-SYNTH-GLN-RXN), EC 6.3.5.1
   nicotinate adenine dinucleotide + H2O + ATP + L-glutamine → AMP + NAD+ + diphosphate + H+ + L-glutamate  (cytoplasm)
   Genes: KAI7835944.1
   KEGG R00257

2. NMN 5'-nucleotidase;beta-nicotinamide D-ribonucleotide phosphohydrolase (RXN-5841), EC 3.1.3.5
   beta-nicotinamide D-ribonucleotide + H2O → 1-(beta-D ribofuranosyl)nicotinamide + phosphate  (cytoplasm)
   Genes: KAI7841826.1 or KAI7843965.1
   KEGG R02323

3. nicotinamide ribose nucleosidase (RXN-8441), EC 3.2.2.3
   1-(beta-D ribofuranosyl)nicotinamide + H2O → D-Ribofuranose + nicotinamide + H+  (cytoplasm)
   Genes: KAI7841493.1 or KAI7845743.1
   KEGG R01273

4. nicotinamidase;nicotinamide amidase (NICOTINAMID-RXN), EC 3.5.1.19
   nicotinamide [cytoplasm] + H2O [cytoplasm] + 4.4276e-06 prot_KAI7840670.1 [0] → ammonium [cytoplasm] + nicotinate [cytoplasm]
   Genes: KAI7839868.1
   KEGG R01268

5. nicotinamide mononucleotide adenylyltransferase;nicotinate mononucleotide adenylyltransferase;nicotinate nucleotide adenylyltransferase;nicotinate-mononucleotide adenylyltransferase (arm_NICONUCADENYLYLTRAN-RXN), EC 2.7.7.18
   ATP [mitochondrion] + H+ [mitochondrion] + beta-nicotinate D-ribonucleotide [mitochondrion] → pmet_NICONUCADENYLYLTRAN-RXN [0]
   Genes: KAI7842113.1 or KAI7842112.1
   KEGG R03005

6. NAD pyrophosphatase;NADH pyrophosphatase (NADPYROPHOSPHAT-RXN), EC 3.6.1.22
   H2O [mitochondrion] + NAD+ [mitochondrion] + 8.27638e-05 prot_KAI7842552.1 [0] → 2 H+ [mitochondrion] + AMP [mitochondrion] + beta-nicotinamide D-ribonucleotide [mitochondrion]
   Genes: KAI7840059.1
   KEGG R00103